AGORA2 Eubacterium cellulosolvens 6: Sulfur metabolism
Organism: Eubacterium cellulosolvens 6
6 reactions and 9 genes.

reaction | equation | compartment | EC | gene rule | PMID
APSRdmq: Adenosine phosphosulfate reductase (2-demethylmenaquinone) | 2-Demethylmenaquinol 8 + Phosphoadenosine phosphosulfate -> 2-Demethylmenaquinone 8 + 2 H+ + adenosine 3,5-bismonophosphate(4-) + Sulfite | cytosol | - | 633697.3.peg.2007 and 633697.3.peg.2008 | -
AMPSO3OX: AMP,sulfite:(FAD) oxidoreductase | AMP + FAD + 2 H+ + Sulfite <-> 5-adenylyl sulfate(2-) + FADH2 | cytosol | 1.8.99.2 | g.2673.peg.1533 and g.2673.peg.1654 | -
TSULST: Thiosulfate thiol sulfurtransferase | 2 Reduced glutathione + thiosulfate(2-) <-> Oxidized glutathione + Hydrogen sulfide + Sulfite | cytosol | - | g.2673.peg.32 or g.2673.peg.11 | -
APSRmq: Adenosine phosphosulfate reductase (Menaquinol) | Menaquinol 8 + Phosphoadenosine phosphosulfate -> 2 H+ + Menaquinone 8 + adenosine 3,5-bismonophosphate(4-) + Sulfite | cytosol | 1.8.4.8 | 633697.3.peg.2007 and 633697.3.peg.2008 | -
SADT2: Sulfate adenyltransferase | ATP + GTP + H2O + sulfate -> 5-adenylyl sulfate(2-) + GDP + phosphate + Diphosphate | cytosol | 2.7.7.4 | 633697.3.peg.2009 or 633697.3.peg.2010 | -
TRDRr: Thioredoxin reductase (EC 1.8.1.9) | H+ + NADPH + Oxidized thioredoxin <-> NADP+ + Reduced thioredoxin | cytosol | 1.8.1.9 | g.2673.peg.1599 | -